# Glycine, serine and threonine metabolism - Altererythrobacter arenosus
KEGG pathway altc00260
Organism: Altererythrobacter arenosus (Prokaryotes > Bacteria > Alphaproteobacteria > Altererythrobacter)
Genes are placed on KEGG's reference pathway by orthology. The organism may not use every step.
Only part of this genome's gene assignments is listed here.
Class: Metabolism > Amino acid metabolism

Glycine cleavage system (module M00621, partly present):
(1) Glycine + Lipoylprotein <=> [Protein]-S8-aminomethyldihydrolipoyllysine + CO2 (R03425, EC 1.4.4.2). Catalysed by glycine cleavage system P protein (glycine dehydrogenase) subunit 1: gcvPA (P7228_09220).
(2) [Protein]-S8-aminomethyldihydrolipoyllysine + Tetrahydrofolate <=> Dihydrolipoylprotein + 5,10-Methylenetetrahydrofolate + Ammonia (R04125, EC 2.1.2.10). Catalysed by glycine cleavage system T protein (aminomethyltransferase): gcvT (P7228_09210).
(3) Dihydrolipoylprotein => Lipoylprotein. Dihydrolipoylprotein + NAD+ <=> Lipoylprotein + NADH + H+ (R03815, EC 1.8.1.4). Catalysed by dihydrolipoyl dehydrogenase: lpdA (P7228_11845), lpdA (P7228_13865).
(4) From the substrate of step 2: Glycine + Tetrahydrofolate => Ammonia + 5,10-Methylenetetrahydrofolate. Glycine + Tetrahydrofolate + NAD+ <=> 5,10-Methylenetetrahydrofolate + Ammonia + CO2 + NADH + H+ (R01221, EC 1.4.1.27). Catalysed by glycine cleavage system P protein (glycine dehydrogenase) subunit 1: gcvPA; dihydrolipoyl dehydrogenase: lpdA; glycine cleavage system T protein (aminomethyltransferase): gcvT; glycine cleavage system H protein: gcvH (P7228_09215).

Serine biosynthesis, glycerate-3P => serine (module M00020, partly present):
(1) 3-Phospho-D-glycerate <=> 3-Phosphonooxypyruvate. 3-Phospho-D-glycerate + NAD+ <=> 3-Phosphonooxypyruvate + NADH + H+ (R01513, EC 1.1.1.95). Catalysed by D-3-phosphoglycerate dehydrogenase / 2-oxoglutarate reductase: serA (P7228_02480).
(2) 3-Phosphonooxypyruvate <=> O-Phospho-L-serine. Reaction R04173.
(3) O-Phospho-L-serine => L-Serine. O-Phospho-L-serine + H2O <=> L-Serine + Orthophosphate (R00582, EC 3.1.3.3). Catalysed by phosphoserine phosphatase: serB (P7228_13230).

Further reactions:
* L-Homoserine => O-Phospho-L-homoserine. ATP + L-Homoserine <=> ADP + O-Phospho-L-homoserine (R01771, EC 2.7.1.39). Catalysed by homoserine kinase type II: thrB (P7228_02935).
* Sarcosine => Glycine. Sarcosine + H2O + Oxygen <=> Glycine + Formaldehyde + Hydrogen peroxide (R00610, EC 1.5.3.1). Catalysed by sarcosine oxidase, subunit gamma: P7228_15340.
* Sarcosine => Glycine. Sarcosine + Tetrahydrofolate + Oxygen <=> Glycine + 5,10-Methylenetetrahydrofolate + Hydrogen peroxide (R12967, EC 1.5.3.24). Catalysed by sarcosine oxidase, subunit gamma: P7228_15340.
* Glycine <=> L-Serine. 5,10-Methylenetetrahydrofolate + Glycine + H2O <=> Tetrahydrofolate + L-Serine (R00945, EC 2.1.2.1). Catalysed by glycine hydroxymethyltransferase: glyA (P7228_13370).
* Glycine => 5-Aminolevulinate. Succinyl-CoA + Glycine <=> 5-Aminolevulinate + CoA + CO2 (R00830, EC 2.3.1.37). Catalysed by 5-aminolevulinate synthase: hemA (P7228_15115).
* L-Threonine => L-2-Amino-3-oxobutanoic acid. L-Threonine + NAD+ <=> L-2-Amino-3-oxobutanoic acid + NADH + H+ (R01465, EC 1.1.1.103). Catalysed by threonine 3-dehydrogenase: tdh (P7228_15220).
* L-Serine => Phosphatidylserine. CDP-diacylglycerol + L-Serine <=> CMP + Phosphatidylserine (R01800, EC 2.7.8.8). Catalysed by CDP-diacylglycerol---serine O-phosphatidyltransferase: pssA (P7228_16060).
* L-Serine => L-Tryptophan. L-Serine + Indoleglycerol phosphate <=> L-Tryptophan + D-Glyceraldehyde 3-phosphate + H2O (R02722, EC 4.2.1.20). Catalysed by tryptophan synthase alpha chain: trpA (P7228_12215).
* 2-Phospho-D-glycerate <=> 3-Phospho-D-glycerate (R01518, EC 5.4.2.11). Catalysed by 2,3-bisphosphoglycerate-dependent phosphoglycerate mutase: gpmA (P7228_06790).
